L-methionine biosynthesis via salvage pathway in Rhipicephalus pulchellus

Class: Amino-acid biosynthesis. Proteins placed by automatic annotation (unreviewed entries).

Sub-pathway: S-methyl-5-thio-alpha-D-ribose 1-phosphate from S-methyl-5'-thioadenosine (phosphorylase route)
Step 1 of 1: S-methyl-5'-thioadenosine phosphorylase (EC 2.4.2.28). Genes: L7LZG8, L7LZJ8
  S-methyl-5'-thioadenosine + phosphate = 5-(methylsulfanyl)-alpha-D-ribose 1-phosphate + adenine [RHEA:11852]
